# Quorum sensing - Brucella ovis
KEGG pathway bov02024
Organism: Brucella ovis (Prokaryotes > Bacteria > Alphaproteobacteria > Brucella)
Projected from a reference pathway through KEGG orthologs, so not all of it need apply to this organism.
Class: Cellular Processes > Cellular community - prokaryotes

Quorum sensing (QS) is a regulatory system that allows bacteria to share information about cell density and adjust gene expression accordingly. All QS bacteria produce and release chemical signal molecules called autoinducers (AIs) that increase in concentration as a function of cell density. The most commonly studied AIs belong to one of the following three categories: acylated homoserine lactones, also referred to as AI-1, used by Gram-negative bacteria; peptide signals, used by Gram-positive bacteria; and AI-2, used by both Gram-negative and Gram-positive bacteria. QS can be divided into at least 4 steps: production of AIs by the bacterial cell; release of AIs, either actively or passively, into the surrounding environment; recognition of AIs by specific receptors; and leading to changes in gene regulation once they exceed a threshold concentration. The processes controlled by QS include virulence, competence, conjugation, antibiotic production, motility, sporulation, and biofilm formation.

## Interactions and regulation (reference wiring, genes placed by orthology)
  Key: -> activation, -| inhibition, => induced expression, =| repressed expression, --- binding, -+- dissociation, ..> indirect effect, -/- lost interaction, ... state change.
  Succinate semialdehyde -| BOV_1587 [blcR]

## Genes
  hfq (BOV_1070): RNA chaperone Hfq [K03666]
  BOV_0979: 3-deoxy-7-phosphoheptulonate synthase [K01626; EC 2.5.1.54]
  BOV_1331: phenazine biosynthesis protein, PhzF family [K06998; EC 5.3.3.17]
  BOV_A0309: glutamate decarboxylase [K01580; EC 4.1.1.15]
  BOV_A0300: putative spermidine/putrescine ABC transporter, periplasmic spermidine/putrescine-binding protein [K02055]
  BOV_A0760: ABC transporter, periplasmic substrate-binding protein [K02055]
  BOV_A0105: ABC transporter, periplasmic substrate-binding protein [K02055]
  BOV_A0757: ABC transporter, permease protein [K02053]
  BOV_A0303: spermidine/putrescine ABC transporter, permease protein [K02053]
  BOV_A0103: putative spermidine/putrescine ABC transporter, permease protein [K02053]
  BOV_A0104: binding-protein-dependent transport systems inner membrane component:Acriflavin resistance protein [K02054]
  BOV_A0758: ABC transporter, permease protein [K02054]
  BOV_A0102: spermidine/putrescine ABC transporter, ATP-binding protein [K02052]
  BOV_A0301: putative spermidine/putrescine ABC transporter, ATP-binding protein [K02052]
  BOV_A0759: ABC transporter, ATP-binding protein [K02052]
  BOV_A1095: putative branched-chain amino acid ABC transporter, periplasmic amino acid-binding protein [K01999]
  BOV_0012: putative branched-chain amino acid ABC transporter, perisplasmic amino acid-binding protein [K01999]
  BOV_A0894: putative branched-chain amino acid ABC transporter, periplasmic amino acid-binding protein [K01999]
  BOV_A0610: amino acid ABC transporter, periplasmic amino-acid binding protein [K01999]
  BOV_1720: putative branched-chain amino acid ABC transporter, periplasmic amino acid-binding protein [K01999]
  BOV_A0021: putative branched chain amino acid ABC transporter, periplasmic amino acid-binding protein [K01999]
  BOV_A1076: putative branched-chain amino acid ABC transporter, periplasmic amino acid-binding protein [K01999]
  BOV_1257: putative branched-chain amino acid ABC transporter, periplasmic amino acid-binding protein [K01999]
  BOV_A1096: branched-chain amino acid ABC transporter, permease protein [K01997]
  BOV_1725: branched-chain amino acid ABC transporter, permease protein [K01997]
  BOV_A0897: branched-chain amino acid ABC transporter, permease protein [K01997]
  BOV_A0336: branched-chain amino acid ABC transporter, permease protein [K01997]
  BOV_1724: branched-chain amino acid ABC transporter, permease protein [K01998]
  BOV_A0337: branched-chain amino acid ABC transporter, permease/ATP-binding protein [K01995, K01998]
  BOV_A1078: branched chain amino acid ABC transporter, permease/ATP-binding protein [K01995, K01998]
  BOV_A0612: branched-chain amino acid ABC transporter, permease protein [K01998]
  BOV_A1097: branched-chain amino acid ABC transporter, permease protein [K01998]
  BOV_A0023: branched-chain amino acid ABC transporter, permease protein [K01998]
  BOV_A1098: branched-chain amino acid ABC transporter, ATP-binding protein [K01995]
  BOV_A0895: branched-chain amino acid ABC transporter, ATP-binding protein [K01995]
  BOV_A0613: branched-chain amino acid ABC transporter, ATP-binding protein [K01995]
  BOV_1723: branched-chain amino acid ABC transporter, ATP-binding protein [K01995]
  BOV_A0024: branched-chain amino acid ABC transporter, ATP-binding protein [K01995]
  BOV_1722: branched-chain amino acid ABC transporter, ATP-binding protein [K01996]
  BOV_A0614: branched-chain amino acid ABC transporter, ATP-binding protein [K01996]
  BOV_A0896: putative branched-chain amino acid ABC transporter, ATP-binding protein LivF [K01996]
  BOV_A1099: branched-chain amino acid ABC transporter, ATP-binding protein [K01996]
  BOV_A0025: branched-chain amino acid ABC transporter, ATP-binding protein [K01996]
  BOV_A0338: branched-chain amino acid ABC transporter, ATP-binding protein [K01996]
  BOV_1587: transcriptional regulator, IclR family [K20539]
  fadD (BOV_0303): long-chain-fatty-acid--CoA ligase [K01897; EC 6.2.1.3]
  BOV_A1030: transcriptional regulator, Fur family [K09823]
  ribD (BOV_0760): riboflavin biosynthesis protein RibD [K11752; EC 3.5.4.26, 1.1.1.193]
  BOV_A0467: oligopeptide ABC transporter, periplasmic oligopeptide-binding protein [K15580]
  BOV_A0468: oligopeptide ABC transporter, periplasmic oligopeptide-binding protein [K15580]
  BOV_A0466: oligopeptide ABC transporter, permease protein [K15581]
  BOV_A0465: oligopeptide ABC transporter, permease protein [K15582]
  BOV_A0464: ABC transporter, ATP-binding protein [K10823, K15583]
  BOV_A0954: ABC transporter, periplasmic substrate-binding protein [K02035]
  BOV_A0542: peptide ABC transporter, periplasmic peptide-binding protein [K02035]
  BOV_A0504: ABC transporter substrate-binding protein [K02035]
  BOV_A0352: peptide ABC transporter, periplasmic peptide-binding protein [K02035]
  BOV_A0736: peptide ABC transporter, permease protein [K02033]
  BOV_A0953: peptide ABC transporter, permease protein [K02033]
  BOV_A0503: ABC transporter permease protein [K02033]
  BOV_A0351: peptide ABC transporter, permease protein [K02033]
  BOV_A0735: binding-protein-dependent transport systems inner membrane component [K02034]
  BOV_A0952: peptide ABC transporter, permease protein [K02034]
  BOV_A0502: ABC transporter permease protein [K02034]
  BOV_A0350: peptide ABC transporter, permease protein [K02034]
  BOV_A0734: peptide ABC transporter, ATP-binding protein [K02031]
  BOV_A0951: peptide ABC transporter, ATP-binding protein [K02031]
  BOV_A0501: ABC transporter ATP-binding protein [K02031]
  BOV_A0348: peptide ABC transporter, ATP-binding protein [K02031]
  BOV_A0500: ABC transporter ATP-binding protein [K02032]
  BOV_A0347: peptide ABC transporter, ATP-binding protein [K02032]
  BOV_A0950: peptide ABC transporter, ATP-binding protein [K02032]
  BOV_A0964: inner-membrane protein, 60 kDa [K03217]
  BOV_1284: protein-export membrane protein, SecD/SecF family [K12257]
  BOV_0887: protein-export membrane protein, SecD/SecF family [K12257]
  secE (BOV_1211): preprotein translocase, SecE subunit [K03073]
  BOV_1096: protein-export membrane protein [K03075]
  secY (BOV_1176): preprotein translocase, SecY subunit [K03076]
  yajC (BOV_0886): preprotein translocase, YajC subunit [K03210]
  secA (BOV_1871): preprotein translocase, SecA subunit [K03070; EC 7.4.2.8]
  BOV_1861: cell division protein FtsY [K03110]
  secB (BOV_1992): protein-export chaperone SecB [K03071]
  ffh (BOV_1758): signal recognition particle protein [K03106; EC 3.6.5.4]

## Compounds on the reference map, across all species
Oxygen; Orthophosphate; Sulfate; Succinate semialdehyde; 4-Aminobutanoate; L-Noradrenaline; L-Adrenaline; L-Fucose; N-Butyryl-L-homoserine lactone; N-(3-Oxooctanoyl)homoserine lactone; N-Heptanoylhomoserine lactone; N-(3-Hydroxy-7-cis-tetradecenoyl)homoserine lactone; 2-Heptyl-3-hydroxy-quinolone; AI-2; 3',5'-Cyclic diGMP; CAI-1; N-Acyl-L-homoserine lactone; cis-11-Methyl-2-dodecenoic acid; 2-Heptyl-4(1H)-quinolone; N-(4-Coumaroyl)-L-homoserine lactone; (4S)-4-Hydroxy-5-phosphooxypentane-2,3-dione; N-(3-Hydroxybutanoyl)-L-homoserine lactone; N-Hexanoyl-L-homoserine lactone; N-(3-Oxohexanoyl)-L-homoserine lactone; N-Octanoyl-L-homoserine lactone; N-3-Hydroxyoctanoyl-L-homoserine lactone; N-3-Oxo-dodecanoyl-L-homoserine lactone; cis-2-Dodecenoic acid; AIP-1; CSP; CSP; Blp; SHP2; SHP3; cCF10; iCF10; cAD1; iAD1; ComX pheromone; PhrA pentapeptide; PhrC pentapeptide; PhrE pentapeptide; PhrF pentapeptide; PhrG pentapeptide; PhrH pentapeptide; PhrK pentapeptide; NprX peptide; PapR peptide; AIP-2; AIP-3; AIP-4; AgrD peptide; AgrD1 peptide; GBAP; R-THMF

## Related pathways
  Flagellar assembly
